Araip.D1B6K targets
Arachis ipaensis, PlantRegMap

Method: promoter motif matches that lie in conserved elements or pass the FunTFBS conservation filter

Targets with a functional binding site (FunTFBS) (16):
Araip.0N6IJ Araip.13IYH Araip.1G3RP Araip.1ZF80 Araip.2A041 Araip.4AW6Y Araip.8E63N Araip.8XF7G Araip.D89Z0 Araip.ED0ID Araip.ETJ1F Araip.G0VQR Araip.H84E0 Araip.M5ZXN Araip.MH73W Araip.XSW4F

Targets with a motif in a conserved element (103):
Araip.7F0EZ, Araip.J4Y0Y, Araip.U1MW7, Araip.CH2TU, Araip.K46D4, Araip.T00RM, Araip.TDI8T, Araip.FH6KK, Araip.7B8JM, Araip.2N292, Araip.ML4Q2, Araip.D9KLN, Araip.15B33, Araip.9RU7M, Araip.SC2D8, Araip.H6TT6, Araip.568TN, Araip.1R7GG, Araip.Z6IWN, Araip.4IT0A, Araip.8799G, Araip.V2T7B, Araip.95MBD, Araip.34N7T, Araip.F49MZ,
Araip.2A8ZS, Araip.D0RQH, Araip.A1LD0, Araip.G1LNQ, Araip.LC31W, Araip.UTT7Y, Araip.RR7DM, Araip.EWU0K, Araip.M3GRQ, Araip.7TV97, Araip.96BZB, Araip.KTE2Y, Araip.UI2L6, Araip.X58YV, Araip.305BU, Araip.PFT9W, Araip.3D6BD, Araip.U3B75, Araip.6338K, Araip.M0ZGA, Araip.0DZ5U, Araip.5HU0M, Araip.E0DX5, Araip.TQI24, Araip.5RV6K,
Araip.F41V3, Araip.6S4SU, Araip.UCI1R, Araip.T2TF8, Araip.KXD50, Araip.MMJ7G, Araip.E9K3B, Araip.MQZ9E, Araip.FKZ6T, Araip.DUN4C, Araip.K1B3N, Araip.Y51YY, Araip.6P9C8, Araip.DYF51, Araip.CL35K, Araip.YGW2P, Araip.44XA1, Araip.X1H45, Araip.37MNB, Araip.SW6SF, Araip.RX5AR, Araip.6I2WZ, Araip.QE0LQ, Araip.JLF4E, Araip.V0LZN,
Araip.8W0VI, Araip.IBG9E, Araip.EL37U, Araip.PGL49, Araip.8WF5E, Araip.UF0MQ, Araip.TD7CE, Araip.S0PQ3, Araip.3V7V0, Araip.EU19C, Araip.DI99W, Araip.Y7X3X, Araip.AEB78, Araip.GL9AE, Araip.YU2P6, Araip.FJ617, Araip.BUW8Q, Araip.S54CH, Araip.AYL5E, Araip.R2ZRV, Araip.RF9E5, Araip.IFT3U, Araip.AS5XR, Araip.S7U5R, Araip.6H516,
Araip.B5M84, Araip.VF36H, Araip.2E5U0
